Sphingomonas kaistensis MA4R
============================

Carbohydrate-active enzymes of this genome, by CAZy family (locus or protein name [GenBank protein]).
Taxonomy ID: 298708
Lineage: cellular organisms; Bacteria; Pseudomonadati; Pseudomonadota; Alphaproteobacteria; Sphingomonadales; Sphingomonadaceae; Sphingomonas
Glycoside Hydrolases (GH) in 22 proteins; GlycosylTransferases (GT) in 39 proteins; Carbohydrate Esterases (CE) in 1 proteins

GH1
  V6R86_13780 [WWM71708.1]
  V6R86_05010 [WWM70058.1]
GH3
  V6R86_08810 [WWM70771.1]
  V6R86_05795 (NagZ) [WWM70203.1]
GH13
  V6R86_00030 [WWM69128.1]
  V6R86_00025 [WWM69127.1]
GH15
  V6R86_02755 [WWM69639.1]
GH16
  V6R86_08795 [WWM70768.1]
GH23
  V6R86_11780 [WWM71330.1]
  V6R86_10680 [WWM71124.1]
  V6R86_08520 [WWM70715.1]
GH43
  V6R86_13805 (fragment) [WWM71713.1]
  V6R86_05015 [WWM70059.1]
GH68
  V6R86_07805 [WWM70579.1]
GH74
  V6R86_05100 [WWM70074.1]
  V6R86_05120 [WWM70078.1]
GH97
  V6R86_00035 [WWM69129.1]
GH102
  V6R86_12585 [WWM71484.1]
GH103
  V6R86_10000 [WWM70998.1]
GH108
  V6R86_05310 [WWM70113.1]
GH171
  V6R86_10775 [WWM71141.1]
GHnc
  V6R86_05345 [WWM70120.1]
GT1
  V6R86_11200 (fragment) [WWM71218.1]
GT2
  V6R86_07585 [WWM70538.1]
  V6R86_07845 [WWM70586.1]
  V6R86_10040 [WWM71005.1]
  V6R86_07535 [WWM70528.1]
  V6R86_09035 [WWM70814.1]
  V6R86_08045 [WWM70625.1]
  V6R86_07910 [WWM70599.1]
  V6R86_10010 [WWM70999.1]
  V6R86_09335 [WWM70871.1]
  V6R86_01730 [WWM69449.1]
  V6R86_01385 [WWM69385.1]
  V6R86_09025 [WWM70812.1]
  V6R86_09030 [WWM70813.1]
  V6R86_02130 [WWM69523.1]
GT4
  V6R86_02465 [WWM69586.1]
  V6R86_06020 [WWM70248.1]
  V6R86_01725 [WWM69448.1]
  V6R86_07475 [WWM70516.1]
  V6R86_07605 [WWM70542.1]
  V6R86_09010 [WWM70809.1]
  V6R86_07840 [WWM70585.1]
  V6R86_09550 [WWM70913.1]
  V6R86_01740 [WWM69451.1]
  V6R86_09020 (fragment) [WWM70811.1]
GT4+GT4
  V6R86_07575 (fragment) [WWM70536.1]
  V6R86_07655 [WWM70551.1]
GT20
  V6R86_02760 [WWM69640.1]
GT26
  V6R86_05140 (fragment) [WWM70082.1]
GT28
  V6R86_00700 (MurG) [WWM69258.1]
GT51
  V6R86_03520 [WWM71744.1]
  V6R86_06330 [WWM70302.1]
  V6R86_00635 [WWM69245.1]
GT107
  V6R86_07610 [WWM70543.1]
GT119
  V6R86_00705 [WWM69259.1]
  V6R86_09380 (RodA) [WWM70879.1]
GTnc
  V6R86_05020 (GlF) [WWM70060.1]
  V6R86_01735 [WWM69450.1]
  V6R86_09005 [WWM70808.1]
CE1
  V6R86_12160 [WWM71402.1]